Protein glycosylation in Golovinomyces cichoracearum

Class: Protein modification. Proteins placed by automatic annotation (unreviewed entries).

Member: UDP-N-acetylglucosamine--dolichyl-phosphate N-acetylglucosaminephosphotransferase (EC 2.7.8.15). Genes: GcM3_218010 (A0A420H7R2)
  a di-trans,poly-cis-dolichyl phosphate + UDP-N-acetyl-alpha-D-glucosamine = an N-acetyl-alpha-D-glucosaminyl-diphospho-di-trans,poly-cis-dolichol + UMP [RHEA:13289]
Member: dolichyldiphosphatase (EC 3.6.1.43). Genes: GcM3_213023 (A0A420H9C4)
  a di-trans,poly-cis-dolichyl diphosphate + H2O = a di-trans,poly-cis-dolichyl phosphate + phosphate + H(+) [RHEA:14385]
Member: dolichyl-phosphate-mannose--protein mannosyltransferase (EC 2.4.1.109). Genes: GcM3_078022 (A0A420IPY4), GcM3_059010 (A0A420IX03)
  a di-trans,poly-cis-dolichyl beta-D-mannosyl phosphate + L-seryl-[protein] = 3-O-(alpha-D-mannosyl)-L-seryl-[protein] + a di-trans,poly-cis-dolichyl phosphate + H(+) [RHEA:17377]
  a di-trans,poly-cis-dolichyl beta-D-mannosyl phosphate + L-threonyl-[protein] = 3-O-(alpha-D-mannosyl)-L-threonyl-[protein] + a di-trans,poly-cis-dolichyl phosphate + H(+) [RHEA:53396]
Member: dolichyl-phosphate beta-D-mannosyltransferase (EC 2.4.1.83). Genes: GcM3_028010 (A0A420J5L4)
  a di-trans,poly-cis-dolichyl phosphate + GDP-alpha-D-mannose = a di-trans,poly-cis-dolichyl beta-D-mannosyl phosphate + GDP [RHEA:21184]
Member: dolichyl-diphosphooligosaccharide--protein glycotransferase (EC 2.4.99.18). Genes: GcM3_025017 (A0A420J6C5)
  a di-trans,poly-cis-dolichyl diphosphooligosaccharide + L-asparaginyl-[protein] = N(4)-(oligosaccharide-(1->4)-N-acetyl-beta-D-glucosaminyl-(1->4)-N-acetyl-beta-D-glucosaminyl)-L-asparaginyl-[protein] + a di-trans,poly-cis-dolichyl diphosphate + H(+) [RHEA:22980]
Member: GDP-Man:Man2GlcNAc2-PP-dolichol alpha-1,6-mannosyltransferase (EC 2.4.1.257); GDP-Man:Man1GlcNAc2-PP-dolichol alpha-1,3-mannosyltransferase (EC 2.4.1.132). Genes: GcM3_101029 (A0A420IAC5)
  an alpha-D-Man-(1->3)-beta-D-Man-(1->4)-beta-D-GlcNAc-(1->4)-alpha-D-GlcNAc-diphospho-di-trans,poly-cis-dolichol + GDP-alpha-D-mannose = an alpha-D-Man-(1->3)-[alpha-D-Man-(1->6)]-beta-D-Man-(1->4)-beta-D-GlcNAc-(1->4)-alpha-D-GlcNAc-diphospho-di-trans,poly-cis-dolichol + GDP + H(+) [RHEA:29519]
  a beta-D-Man-(1->4)-beta-D-GlcNAc-(1->4)-alpha-D-GlcNAc-diphospho-di-trans,poly-cis-dolichol + GDP-alpha-D-mannose = an alpha-D-Man-(1->3)-beta-D-Man-(1->4)-beta-D-GlcNAc-(1->4)-alpha-D-GlcNAc-diphospho-di-trans,poly-cis-dolichol + GDP + H(+) [RHEA:29515]
Member: GDP-Man:Man3GlcNAc2-PP-dolichol alpha-1,2-mannosyltransferase (EC 2.4.1.131). Genes: GcM3_025010 (A0A420J6N1)
  an alpha-D-Man-(1->3)-[alpha-D-Man-(1->6)]-beta-D-Man-(1->4)-beta-D-GlcNAc-(1->4)-alpha-D-GlcNAc-diphospho-di-trans,poly-cis-dolichol + 2 GDP-alpha-D-mannose = an alpha-D-Man-(1->2)-alpha-D-Man-(1->2)-alpha-D-Man-(1->3)-[alpha-D-Man-(1->6)]-beta-D-Man-(1->4)-beta-D-GlcNAc-(1->4)-alpha-D-GlcNAc-diphospho-di-trans,poly-cis-dolichol + 2 GDP + 2 H(+) [RHEA:29523]
Member: dolichyl-P-Man:Man5GlcNAc2-PP-dolichol alpha-1,3-mannosyltransferase (EC 2.4.1.258). Genes: GcM3_183045 (A0A420HLG3)
  an alpha-D-Man-(1->2)-alpha-D-Man-(1->2)-alpha-D-Man-(1->3)-[alpha-D-Man-(1->6)]-beta-D-Man-(1->4)-beta-D-GlcNAc-(1->4)-alpha-D-GlcNAc-diphospho-di-trans,poly-cis-dolichol + a di-trans,poly-cis-dolichyl beta-D-mannosyl phosphate = an alpha-D-Man-(1->2)-alpha-D-Man-(1->2)-alpha-D-Man-(1->3)-[alpha-D-Man-(1->3)-alpha-D-Man-(1->6)]-beta-D-Man-(1->4)-beta-D-GlcNAc-(1->4)-alpha-D-GlcNAc-diphospho-di-trans,poly-cis-dolichol + a di-trans,poly-cis-dolichyl phosphate + H(+) [RHEA:29527]
Member: dolichyl-P-Man:Man7GlcNAc2-PP-dolichol alpha-1,6-mannosyltransferase (EC 2.4.1.260). Genes: GcM3_165015 (A0A420HSP5)
  an alpha-D-Man-(1->2)-alpha-D-Man-(1->2)-alpha-D-Man-(1->3)-[alpha-D-Man-(1->2)-alpha-D-Man-(1->3)-alpha-D-Man-(1->6)]-beta-D-Man-(1->4)-beta-D-GlcNAc-(1->4)-alpha-D-GlcNAc-diphospho-di-trans,poly-cis-dolichol + a di-trans,poly-cis-dolichyl beta-D-mannosyl phosphate = an alpha-D-Man-(1->2)-alpha-D-Man-(1->2)-alpha-D-Man-(1->3)-[alpha-D-Man-(1->2)-alpha-D-Man-(1->3)-[alpha-D-Man-(1->6)]-alpha-D-Man-(1->6)]-beta-D-Man-(1->4)-beta-D-GlcNAc-(1->4)-alpha-D-GlcNAc-diphospho-di-trans,poly-cis-dolichol + a di-trans,poly-cis-dolichyl phosphate + H(+) [RHEA:29535]
Member: dolichyl-P-Glc:Glc2Man9GlcNAc2-PP-dolichol alpha-1,2-glucosyltransferase (EC 2.4.1.256). Genes: GcM3_068006 (A0A420ITW8)
  an alpha-D-Glc-(1->3)-alpha-D-Glc-(1->3)-alpha-D-Man-(1->2)-alpha-D-Man-(1->2)-alpha-D-Man-(1->3)-[alpha-D-Man-(1->2)-alpha-D-Man-(1->3)-[alpha-D-Man-(1->2)-alpha-D-Man-(1->6)]-alpha-D-Man-(1->6)]-beta-D-Man-(1->4)-beta-D-GlcNAc-(1->4)-alpha-D-GlcNAc-diphospho-di-trans,poly-cis-dolichol + a di-trans,poly-cis-dolichyl beta-D-glucosyl phosphate = a alpha-D-Glc-(1->2)-alpha-D-Glc-(1->3)-alpha-D-Glc-(1->3)-alpha-D-Man-(1->2)-alpha-D-Man-(1->2)-alpha-D-Man-(1->3)-[alpha-D-Man-(1->2)-alpha-D-Man-(1->3)-[alpha-D-Man-(1->2)-alpha-D-Man-(1->6)]-alpha-D-Man-(1->6)]-beta-D-Man-(1->4)-beta-D-GlcNAc-(1->4)-alpha-D-GlcNAc-diphospho-di-trans,poly-cis-dolichol + a di-trans,poly-cis-dolichyl phosphate + H(+) [RHEA:29543]
Member: dolichyl-P-Glc:Glc1Man9GlcNAc2-PP-dolichol alpha-1,3-glucosyltransferase (EC 2.4.1.265). Genes: GcM3_209008 (A0A420HAG7)
  an alpha-D-Glc-(1->3)-alpha-D-Man-(1->2)-alpha-D-Man-(1->2)-alpha-D-Man-(1->3)-[alpha-D-Man-(1->2)-alpha-D-Man-(1->3)-[alpha-D-Man-(1->2)-alpha-D-Man-(1->6)]-alpha-D-Man-(1->6)]-beta-D-Man-(1->4)-beta-D-GlcNAc-(1->4)-alpha-D-GlcNAc-diphospho-di-trans,poly-cis-dolichol + a di-trans,poly-cis-dolichyl beta-D-glucosyl phosphate = an alpha-D-Glc-(1->3)-alpha-D-Glc-(1->3)-alpha-D-Man-(1->2)-alpha-D-Man-(1->2)-alpha-D-Man-(1->3)-[alpha-D-Man-(1->2)-alpha-D-Man-(1->3)-[alpha-D-Man-(1->2)-alpha-D-Man-(1->6)]-alpha-D-Man-(1->6)]-beta-D-Man-(1->4)-beta-D-GlcNAc-(1->4)-alpha-D-GlcNAc-diphospho-di-trans,poly-cis-dolichol + a di-trans,poly-cis-dolichyl phosphate + H(+) [RHEA:31307]
Member: ditrans,polycis-polyprenyl diphosphate synthase [(2E,6E)-farnesyl diphosphate specific] (EC 2.5.1.87). Genes: GcM3_180006 (A0A420HMK8)
  n isopentenyl diphosphate + (2E,6E)-farnesyl diphosphate = a di-trans,poly-cis-polyprenyl diphosphate + n diphosphate [RHEA:53008]
Member: dolichyl-phosphate-mannose--protein mannosyltransferase (EC 2.4.1.109). Genes: GcM3_180003 (A0A420HMJ7)
  a di-trans,poly-cis-dolichyl beta-D-mannosyl phosphate + L-threonyl-[protein] = 3-O-(alpha-D-mannosyl)-L-threonyl-[protein] + a di-trans,poly-cis-dolichyl phosphate + H(+) [RHEA:53396]
  a di-trans,poly-cis-dolichyl beta-D-mannosyl phosphate + L-seryl-[protein] = 3-O-(alpha-D-mannosyl)-L-seryl-[protein] + a di-trans,poly-cis-dolichyl phosphate + H(+) [RHEA:17377]
Member: mannosyl-oligosaccharide 1,2-alpha-mannosidase (EC 3.2.1.113). Genes: GcM3_003024 (A0A420JB44)
  N(4)-(alpha-D-Man-(1->2)-alpha-D-Man-(1->2)-alpha-D-Man-(1->3)-[alpha-D-Man-(1->2)-alpha-D-Man-(1->3)-[alpha-D-Man-(1->2)-alpha-D-Man-(1->6)]-alpha-D-Man-(1->6)]-beta-D-Man-(1->4)-beta-D-GlcNAc-(1->4)-beta-D-GlcNAc)-L-asparaginyl-[protein] (N-glucan mannose isomer 9A1,2,3B1,2,3) + 4 H2O = N(4)-(alpha-D-Man-(1->3)-[alpha-D-Man-(1->3)-[alpha-D-Man-(1->6)]-alpha-D-Man-(1->6)]-beta-D-Man-(1->4)-beta-D-GlcNAc-(1->4)-beta-D-GlcNAc)-L-asparaginyl-[protein] (N-glucan mannose isomer 5A1,2) + 4 beta-D-mannose [RHEA:56008]
  N(4)-(alpha-D-Man-(1->2)-alpha-D-Man-(1->2)-alpha-D-Man-(1->3)-[alpha-D-Man-(1->3)-[alpha-D-Man-(1->2)-alpha-D-Man-(1->6)]-alpha-D-Man-(1->6)]-beta-D-Man-(1->4)-beta-D-GlcNAc-(1->4)-beta-D-GlcNAc)-L-asparaginyl-[protein] (N-glucan mannose isomer 8A1,2,3B1,3) + 3 H2O = N(4)-(alpha-D-Man-(1->3)-[alpha-D-Man-(1->3)-[alpha-D-Man-(1->6)]-alpha-D-Man-(1->6)]-beta-D-Man-(1->4)-beta-D-GlcNAc-(1->4)-beta-D-GlcNAc)-L-asparaginyl-[protein] (N-glucan mannose isomer 5A1,2) + 3 beta-D-mannose [RHEA:56028]
Member: mannosyl-oligosaccharide 1,2-alpha-mannosidase (EC 3.2.1.113). Genes: GcM3_218035 (A0A420H7W1)
  N(4)-(alpha-D-Man-(1->2)-alpha-D-Man-(1->2)-alpha-D-Man-(1->3)-[alpha-D-Man-(1->3)-[alpha-D-Man-(1->2)-alpha-D-Man-(1->6)]-alpha-D-Man-(1->6)]-beta-D-Man-(1->4)-beta-D-GlcNAc-(1->4)-beta-D-GlcNAc)-L-asparaginyl-[protein] (N-glucan mannose isomer 8A1,2,3B1,3) + 3 H2O = N(4)-(alpha-D-Man-(1->3)-[alpha-D-Man-(1->3)-[alpha-D-Man-(1->6)]-alpha-D-Man-(1->6)]-beta-D-Man-(1->4)-beta-D-GlcNAc-(1->4)-beta-D-GlcNAc)-L-asparaginyl-[protein] (N-glucan mannose isomer 5A1,2) + 3 beta-D-mannose [RHEA:56028]
  N(4)-(alpha-D-Man-(1->2)-alpha-D-Man-(1->2)-alpha-D-Man-(1->3)-[alpha-D-Man-(1->2)-alpha-D-Man-(1->3)-[alpha-D-Man-(1->2)-alpha-D-Man-(1->6)]-alpha-D-Man-(1->6)]-beta-D-Man-(1->4)-beta-D-GlcNAc-(1->4)-beta-D-GlcNAc)-L-asparaginyl-[protein] (N-glucan mannose isomer 9A1,2,3B1,2,3) + 4 H2O = N(4)-(alpha-D-Man-(1->3)-[alpha-D-Man-(1->3)-[alpha-D-Man-(1->6)]-alpha-D-Man-(1->6)]-beta-D-Man-(1->4)-beta-D-GlcNAc-(1->4)-beta-D-GlcNAc)-L-asparaginyl-[protein] (N-glucan mannose isomer 5A1,2) + 4 beta-D-mannose [RHEA:56008]
Member: polyprenal reductase (EC 1.3.1.94). Genes: GcM3_158007 (A0A420HUU1)
  a di-trans,poly-cis-dolichal + NADP(+) = a di-trans,poly-cis-polyprenal + NADPH + H(+) [RHEA:80727]
Other members. Genes: GcM3_198016 (A0A420HF37), GcM3_128006 (A0A420I5M5), GcM3_060022 (A0A420IWK7), GcM3_056003 (A0A420IXU9), GcM3_037045 (A0A420J3B9), GcM3_032004 (A0A420J4L6), GcM3_03375 (A0A420J7Y5), GcM3_011007 (A0A420J9U1), GcM3_010002 (A0A420JA41), GcM3_009006 (A0A420JA91)
